One subsystem of EMBL GEMs Caloranaerobacter ferrireducens DY22619, a genome-scale metabolic model of Caloranaerobacter ferrireducens DY22619: 4 reactions and 3 genes.
The model file names no subsystems; reactions are grouped by the subsystem or pathway that their identifiers have in BiGG, VMH, KEGG or MetaCyc, so a group may be only a fragment of its pathway.

- CoA + H2O -> 2 H+ + Pantetheine 4'-phosphate + Adenosine 3',5'-bisphosphate in the cytosol. Acyl Carrier Protein Synthase (EC 3.6.1.-), encoded by WP_069650680.1.
- 4-Amino-5-hydroxymethyl-2-methylpyrimidine + UTP -> 4-Amino-2-methyl-5-phosphomethylpyrimidine + H+ + UDP in the cytosol. Hydroxymethylpyrimidine kinase (UTP), no gene assigned.
- 2-C-methyl-D-erythritol 2,4-cyclodiphosphate + H+ + Ferredoxin (reduced form 4:2) -> 1-hydroxy-2-methyl-2-(E)-butenyl 4-diphosphate + H2O + Ferredoxin (oxidized form 4:2) in the cytosol. 2C-methyl-D-erythritol 2,4 cyclodiphosphate dehydratase, encoded by WP_069649571.1.
- D-4'-Phosphopantothenate + CTP + L-Cysteine -> N-((R)-4-Phosphopantothenoyl)-L-cysteine + CDP + H+ + Phosphate in the cytosol. Phosphopantothenate-cysteine ligase (EC 6.3.2.5), encoded by WP_069650207.1.

Genes: WP_069650680.1, WP_069649571.1, WP_069650207.1

Subsystem: Vitamins and Cofactor Biosynthesis